# Glycolysis / Gluconeogenesis - Marinilactibacillus sp. 15R
KEGG pathway marr00010
Organism: Marinilactibacillus sp. 15R (Prokaryotes > Bacteria > Bacilli > Marinilactibacillus)
Genes are placed on KEGG's reference pathway by orthology. The organism may not use every step.
Class: Metabolism > Carbohydrate metabolism

Glycolysis is the process of converting glucose into pyruvate and generating small amounts of ATP (energy) and NADH (reducing power). It is a central pathway that produces important precursor metabolites: six-carbon compounds of glucose-6P and fructose-6P and three-carbon compounds of glycerone-P, glyceraldehyde-3P, glycerate-3P, phosphoenolpyruvate, and pyruvate. Acetyl-CoA, another important precursor metabolite, is produced by oxidative decarboxylation of pyruvate. When the enzyme genes of this pathway are examined in completely sequenced genomes, the reaction steps of three-carbon compounds from glycerone-P to pyruvate form a conserved core module, which is found in almost all organisms and which sometimes contains operon structures in bacterial genomes. Gluconeogenesis is a synthesis pathway of glucose from noncarbohydrate precursors. It is essentially a reversal of glycolysis with minor variations of alternative paths.

[Glycolysis (Embden-Meyerhof pathway), glucose => pyruvate (module M00001, complete in this genome)]
Step 1: alpha-D-Glucose => alpha-D-Glucose 6-phosphate. ATP + alpha-D-Glucose <=> ADP + alpha-D-Glucose 6-phosphate (R01786, EC 2.7.1.2). Catalysed by glucokinase: BKP56_10020.
Step 2: alpha-D-Glucose 6-phosphate <=> D-Fructose 6-phosphate (R13199, EC 5.3.1.9). Catalysed by glucose-6-phosphate isomerase: pgi (BKP56_06680).
Step 3: D-Fructose 6-phosphate => D-Fructose 1,6-bisphosphate. ATP + D-Fructose 6-phosphate <=> ADP + D-Fructose 1,6-bisphosphate (R00756, EC 2.7.1.11). Catalysed by 6-phosphofructokinase 1: BKP56_08475.
Step 4: D-Fructose 1,6-bisphosphate <=> Glycerone phosphate + D-Glyceraldehyde 3-phosphate (R01068, EC 4.1.2.13). Catalysed by fructose-bisphosphate aldolase, class I: BKP56_04060, BKP56_12960.
Step 5: Glycerone phosphate <=> D-Glyceraldehyde 3-phosphate. D-Glyceraldehyde 3-phosphate <=> Glycerone phosphate (R01015, EC 5.3.1.1). Catalysed by triosephosphate isomerase (TIM): BKP56_00100, BKP56_11320, BKP56_13400.
Step 6: D-Glyceraldehyde 3-phosphate <=> 3-Phospho-D-glyceroyl phosphate. D-Glyceraldehyde 3-phosphate + Orthophosphate + NAD+ <=> 3-Phospho-D-glyceroyl phosphate + NADH + H+ (R01061, EC 1.2.1.12). Catalysed by glyceraldehyde 3-phosphate dehydrogenase (phosphorylating): BKP56_03045, BKP56_12840, BKP56_12970, BKP56_13410, BKP56_13415.
Step 7: 3-Phospho-D-glyceroyl phosphate <=> 3-Phospho-D-glycerate. ATP + 3-Phospho-D-glycerate <=> ADP + 3-Phospho-D-glyceroyl phosphate (R01512, EC 2.7.2.3). Catalysed by phosphoglycerate kinase: BKP56_13405.
Step 8: 3-Phospho-D-glycerate <=> 2-Phospho-D-glycerate. 2-Phospho-D-glycerate <=> 3-Phospho-D-glycerate (R01518, EC 5.4.2.11, 5.4.2.12). Catalysed by 2,3-bisphosphoglycerate-dependent phosphoglycerate mutase: gpmA (BKP56_10950); 2,3-bisphosphoglycerate-independent phosphoglycerate mutase: BKP56_13395.
Step 9: 2-Phospho-D-glycerate <=> Phosphoenolpyruvate. 2-Phospho-D-glycerate <=> Phosphoenolpyruvate + H2O (R00658, EC 4.2.1.11). Catalysed by enolase 1/2/3: BKP56_13390.
Step 10: Phosphoenolpyruvate => Pyruvate. ATP + Pyruvate <=> ADP + Phosphoenolpyruvate (R00200, EC 2.7.1.40). Catalysed by pyruvate kinase: BKP56_08480.

[Pyruvate oxidation, pyruvate => acetyl-CoA (module M00307, complete in this genome)]
Step 1: Pyruvate + Thiamin diphosphate => 2-(alpha-Hydroxyethyl)thiamine diphosphate. Pyruvate + Thiamin diphosphate <=> 2-(alpha-Hydroxyethyl)thiamine diphosphate + CO2 (R00014, EC 1.2.4.1). Catalysed by pyruvate dehydrogenase E1 component subunit alpha: BKP56_08100; pyruvate dehydrogenase E1 component subunit beta: BKP56_08105.
Step 2: 2-(alpha-Hydroxyethyl)thiamine diphosphate + Enzyme N6-(lipoyl)lysine <=> [Dihydrolipoyllysine-residue acetyltransferase] S-acetyldihydrolipoyllysine + Thiamin diphosphate (R03270, EC 1.2.4.1). Catalysed by pyruvate dehydrogenase E1 component subunit alpha: BKP56_08100; pyruvate dehydrogenase E1 component subunit beta: BKP56_08105.
Step 3: [Dihydrolipoyllysine-residue acetyltransferase] S-acetyldihydrolipoyllysine <=> Acetyl-CoA + Enzyme N6-(dihydrolipoyl)lysine. Acetyl-CoA + Enzyme N6-(dihydrolipoyl)lysine <=> CoA + [Dihydrolipoyllysine-residue acetyltransferase] S-acetyldihydrolipoyllysine (R02569, EC 2.3.1.12). Catalysed by pyruvate dehydrogenase E2 component (dihydrolipoyllysine-residue acetyltransferase): BKP56_08110.
Alternative to steps 1-3: Pyruvate => Acetyl-CoA. Pyruvate + CoA + NAD+ <=> Acetyl-CoA + CO2 + NADH + H+ (R00209, EC 1.2.1.104). Catalysed by pyruvate dehydrogenase E1 component subunit alpha: BKP56_08100; pyruvate dehydrogenase E1 component subunit beta: BKP56_08105; dihydrolipoyl dehydrogenase: BKP56_03345, BKP56_08115; pyruvate dehydrogenase E2 component (dihydrolipoyllysine-residue acetyltransferase): BKP56_08110.
Step 4: Enzyme N6-(dihydrolipoyl)lysine <=> Enzyme N6-(lipoyl)lysine. Enzyme N6-(dihydrolipoyl)lysine + NAD+ <=> Enzyme N6-(lipoyl)lysine + NADH + H+ (R07618, EC 1.8.1.4). Catalysed by dihydrolipoyl dehydrogenase: BKP56_03345, BKP56_08115.

[Further reactions]
D-Fructose 1,6-bisphosphate => D-Fructose 6-phosphate. D-Fructose 1,6-bisphosphate + H2O <=> D-Fructose 6-phosphate + Orthophosphate (R00762, EC 3.1.3.11). Catalysed by fructose-1,6-bisphosphatase III: BKP56_00885.
alpha-D-Glucose <=> beta-D-Glucose (R01602, EC 5.1.3.3). Catalysed by aldose 1-epimerase: BKP56_04905.
beta-D-Glucose => beta-D-Glucose 6-phosphate. ATP + beta-D-Glucose <=> ADP + beta-D-Glucose 6-phosphate (R01600, EC 2.7.1.2). Catalysed by glucokinase: BKP56_10020.
alpha-D-Glucose 6-phosphate <=> beta-D-Glucose 6-phosphate (R02739, EC 5.3.1.9). Catalysed by glucose-6-phosphate isomerase: pgi.
alpha-D-Glucose 6-phosphate <=> beta-D-Fructose 6-phosphate (R02740, EC 5.3.1.9). Catalysed by glucose-6-phosphate isomerase: pgi.
Acetaldehyde <=> Acetate. Acetaldehyde + NAD+ + H2O <=> Acetate + NADH + H+ (R00710, EC 1.2.1.3). Catalysed by aldehyde dehydrogenase (NAD+): BKP56_01095, BKP56_03800.
(S)-Lactate <=> Pyruvate. (S)-Lactate + NAD+ <=> Pyruvate + NADH + H+ (R00703, EC 1.1.1.27). Catalysed by L-lactate dehydrogenase: BKP56_00650, BKP56_03660.
Ethanol <=> Acetaldehyde. Ethanol + NAD+ <=> Acetaldehyde + NADH + H+ (R00754, EC 1.1.1.1). Catalysed by S-(hydroxymethyl)glutathione dehydrogenase / alcohol dehydrogenase: BKP56_09830; acetaldehyde dehydrogenase / alcohol dehydrogenase: BKP56_09610.
D-Glucose 1-phosphate <=> alpha-D-Glucose 6-phosphate (R00959, EC 5.4.2.2). Catalysed by phosphoglucomutase: BKP56_05845.
D-Glucose => alpha-D-Glucose 6-phosphate. Protein N(pi)-phospho-L-histidine + D-Glucose <=> Protein histidine + alpha-D-Glucose 6-phosphate (R02738, EC 2.7.1.199). Catalysed by sugar PTS system EIIA component: BKP56_02765, BKP56_06120; maltose/glucose PTS system EIICB component: BKP56_00135, BKP56_04225, BKP56_10520.
Salicin => Salicin 6-phosphate. Protein N(pi)-phospho-L-histidine + Salicin <=> Protein histidine + Salicin 6-phosphate (R04394, EC 2.7.1.-). Catalysed by sugar PTS system EIIA component: BKP56_02765, BKP56_06120.
Salicin 6-phosphate => beta-D-Glucose 6-phosphate. Salicin 6-phosphate + H2O <=> Salicyl alcohol + beta-D-Glucose 6-phosphate (R05134, EC 3.2.1.86). Catalysed by 6-phospho-beta-glucosidase: BKP56_05210, BKP56_11150; 6-phospho-beta-glucosidase: BKP56_00215, BKP56_00410, BKP56_04365, BKP56_05520, BKP56_05525, BKP56_09800, BKP56_10905, BKP56_11245, BKP56_11690.
Arbutin => Arbutin 6-phosphate. Protein N(pi)-phospho-L-histidine + Arbutin <=> Protein histidine + Arbutin 6-phosphate (R05132, EC 2.7.1.-). Catalysed by sugar PTS system EIIA component: BKP56_02765, BKP56_06120.
Arbutin 6-phosphate => beta-D-Glucose 6-phosphate. Arbutin 6-phosphate + H2O <=> Hydroquinone + beta-D-Glucose 6-phosphate (R05133, EC 3.2.1.86). Catalysed by 6-phospho-beta-glucosidase: BKP56_05210, BKP56_11150; 6-phospho-beta-glucosidase: BKP56_00215, BKP56_00410, BKP56_04365, BKP56_05520, BKP56_05525, BKP56_09800, BKP56_10905, BKP56_11245, BKP56_11690.

[Compounds on the reference map, across all species]
Pyruvate; Acetyl-CoA; D-Glucose; Acetate; Oxaloacetate; Thiamin diphosphate; Phosphoenolpyruvate; Acetaldehyde; D-Fructose 6-phosphate; D-Glucose 1-phosphate; Glycerone phosphate; D-Glyceraldehyde 3-phosphate; (S)-Lactate; 3-Phospho-D-glycerate; beta-D-Glucose; 3-Phospho-D-glyceroyl phosphate; alpha-D-Glucose; D-Fructose 1,6-bisphosphate; Ethanol; 2-Phospho-D-glycerate; alpha-D-Glucose 6-phosphate; 2,3-Bisphospho-D-glycerate; beta-D-Glucose 6-phosphate; Salicin; 2-(alpha-Hydroxyethyl)thiamine diphosphate; Arbutin; Arbutin 6-phosphate; Salicin 6-phosphate; Enzyme N6-(lipoyl)lysine; Enzyme N6-(dihydrolipoyl)lysine; [Dihydrolipoyllysine-residue acetyltransferase] S-acetyldihydrolipoyllysine

[Modules complete in this genome]
Glycolysis, core module involving three-carbon compounds (M00002)
Glycolysis (Embden-Meyerhof pathway), glucose => pyruvate (M00001)
Pyruvate oxidation, pyruvate => acetyl-CoA (M00307)

[Related pathways]
Citrate cycle (TCA cycle); Pentose phosphate pathway; Starch and sucrose metabolism; Pyruvate metabolism; Propanoate metabolism; Carbon fixation by Calvin cycle
